Organism: Davidia involucrata
Source: MapMan bin assignment (PLAZA 5.0)

Biosynthesis (28):
Dinv33089, Dinv30861, Dinv31131, Dinv23944, Dinv10055, Dinv06373, Dinv44460, Dinv37261, Dinv03735, Dinv34735, Dinv39378, Dinv13712, Dinv22022, Dinv35966, Dinv36038, Dinv16208, Dinv24921, Dinv26794, Dinv23233, Dinv39320, Dinv30271, Dinv44897, Dinv26854, Dinv41119, Dinv33683,
Dinv35715, Dinv30023, Dinv32969

Modification and degradation (28):
Dinv01226, Dinv01791, Dinv03020, Dinv03913, Dinv03914, Dinv08441, Dinv10584, Dinv10612, Dinv12151, Dinv12152, Dinv12157, Dinv12159, Dinv12160, Dinv15140, Dinv18347, Dinv19429, Dinv21744, Dinv21783, Dinv29611, Dinv30705, Dinv32288, Dinv32289, Dinv35389, Dinv35392, Dinv35393,
Dinv41795, Dinv44259, Dinv44916

MapMan bin: Cell wall organisation > hemicellulose > xylan
Identifier: 21.2.2
Parent bin: Cell wall organisation > hemicellulose
Child terms with annotated genes: Cell wall organisation > hemicellulose > xylan > biosynthesis (28); Cell wall organisation > hemicellulose > xylan > modification and degradation (28)
